Tricarboxylic acid cycle in Prosthecobacter dejongeii

Class: Carbohydrate metabolism. Proteins placed by automatic annotation (unreviewed entries).

Sub-pathway: (S)-malate from fumarate
Step 1 of 1: fumarate hydratase (EC 4.2.1.2). Genes: fumC (HNQ64_002798, A0A7W7YM69)
  (S)-malate = fumarate + H2O [RHEA:12460]

Sub-pathway: isocitrate from oxaloacetate
Step 1 of 2: citrate synthase (unknown stereospecificity) (EC 2.3.3.16); citrate (Si)-synthase (EC 2.3.3.1); 2-methylcitrate synthase (EC 2.3.3.5). Genes: HNQ64_003166 (A0A7W8DRH4)
  oxaloacetate + acetyl-CoA + H2O = citrate + CoA + H(+) [RHEA:16845]
  propanoyl-CoA + oxaloacetate + H2O = (2S,3S)-2-methylcitrate + CoA + H(+) [RHEA:23780]
Step 2 of 2: aconitate hydratase (EC 4.2.1.3). Genes: HNQ64_003255 (A0A7W8DR83)
  citrate = D-threo-isocitrate [RHEA:10336]

Sub-pathway: succinate from succinyl-CoA (ligase route)
Step 1 of 1: succinate--CoA ligase (ADP-forming) (EC 6.2.1.5); succinate--CoA ligase (GDP-forming) (EC 6.2.1.4). Genes: sucC (HNQ64_004095, A0A7W7YPI3), sucD (HNQ64_003590, A0A7W8DR89)
  succinate + ATP + CoA = succinyl-CoA + ADP + phosphate [RHEA:17661]
  GTP + succinate + CoA = succinyl-CoA + GDP + phosphate [RHEA:22120]
